Predicted complex BANF1-FKBP11-HDGF-HDGFL2
Organism: Homo sapiens
Complex Portal accession: CPX-22313

Components:
- BANF1 (Barrier-to-autointegration factor, UniProt O75531)
- HDGF (Hepatoma-derived growth factor, UniProt P51858)
- HDGFL2 (Hepatoma-derived growth factor-related protein 2, UniProt Q7Z4V5)
- FKBP11 (Peptidyl-prolyl cis-trans isomerase FKBP11, UniProt Q9NYL4)

hu.MAP: huMAP3_08973.1
Evidence: machine learning method evidence used in automatic assertion (ECO:0008004)